Organism: Falsiroseomonas stagni DSM 19981. Proteins placed by automatic annotation (unreviewed entries).

Sub-pathway: lipid IV(A) from (3R)-3-hydroxytetradecanoyl-[acyl-carrier-protein] and UDP-N-acetyl-alpha-D-glucosamine
Step 2 of 6: UDP-3-O-acyl-N-acetylglucosamine deacetylase (EC 3.5.1.108). Genes: lpxC (SAMN02745775_102506, A0A1I3ZH88)
  a UDP-3-O-[(3R)-3-hydroxyacyl]-N-acetyl-alpha-D-glucosamine + H2O = a UDP-3-O-[(3R)-3-hydroxyacyl]-alpha-D-glucosamine + acetate [RHEA:67816]
Step 6 of 6: tetraacyldisaccharide 4'-kinase (EC 2.7.1.130). Genes: lpxK (SAMN02745775_108181, A0A1I4CUN5)
  a lipid A disaccharide + ATP = a lipid IVA + ADP + H(+) [RHEA:67840]

Pathway: lipid IV(A) biosynthesis (glycolipid biosynthesis) in Falsiroseomonas stagni DSM 19981.
